MapMan bin: Cell cycle organisation > organellar DNA replication > DNA recombination
Species: Physcomitrium patens
Database: MapMan bin assignment (PLAZA 5.0)
Identifier: 13.5.7
Parent bin: Cell cycle organisation > organellar DNA replication
Child terms with annotated genes: Cell cycle organisation > organellar DNA replication > DNA recombination > recombination mediator (RAD52) (1); Cell cycle organisation > organellar DNA replication > DNA recombination > Holliday junction resolvase (MOC1) (1)

Cell cycle organisation > organellar DNA replication > DNA recombination > recombination mediator (RAD52) (1):
LOC112284072

Cell cycle organisation > organellar DNA replication > DNA recombination > Holliday junction resolvase (MOC1) (1):
LOC112275641
